Organism: Telmatospirillum siberiense. Proteins placed by automatic annotation (unreviewed entries).

Sub-pathway: 1-deoxy-D-xylulose 5-phosphate from D-glyceraldehyde 3-phosphate and pyruvate
Step 1 of 1: 1-deoxy-D-xylulose-5-phosphate synthase (EC 2.2.1.7). Genes: dxs (CWS72_21095, A0A2N3PQ75)
  D-glyceraldehyde 3-phosphate + pyruvate + H(+) = 1-deoxy-D-xylulose 5-phosphate + CO2 [RHEA:12605]

Pathway: 1-deoxy-D-xylulose 5-phosphate biosynthesis (metabolic intermediate biosynthesis) in Telmatospirillum siberiense.
